Organism: Macaca mulatta. Proteins placed by automatic annotation (unreviewed entries).

Member: cholesterol 7alpha-monooxygenase (EC 1.14.14.23). Genes: CYP7A1 (F7HS30)
  cholesterol + reduced [NADPH--hemoprotein reductase] + O2 = 7alpha-hydroxycholesterol + oxidized [NADPH--hemoprotein reductase] + H2O + H(+) [RHEA:21812]

Pathway: bile acid biosynthesis (lipid metabolism) in Macaca mulatta.
